S-adenosylmethioninamine biosynthesis in Acidocella aminolytica 101 = DSM 11237

Class: Amine and polyamine biosynthesis. Proteins placed by automatic annotation (unreviewed entries).

Sub-pathway: S-adenosylmethioninamine from S-adenosyl-L-methionine
Step 1 of 1: adenosylmethionine decarboxylase (EC 4.1.1.50). Genes: speH (Aam_149_022, A0A0D6PKZ6)
  S-adenosyl-L-methionine + H(+) = S-adenosyl 3-(methylsulfanyl)propylamine + CO2 [RHEA:15981]
